# Histidine metabolism - Metapseudomonas resinovorans
KEGG pathway pre00340
Organism: Metapseudomonas resinovorans (Prokaryotes > Bacteria > other Gammaproteobacteria > Metapseudomonas)
Projected from a reference pathway through KEGG orthologs, so not all of it need apply to this organism.
Class: Metabolism > Amino acid metabolism

[Histidine biosynthesis, PRPP => histidine (module M00026, complete in this genome)]
(1) 5-Phospho-alpha-D-ribose 1-diphosphate <=> 1-(5-Phospho-D-ribosyl)-ATP. 1-(5-Phospho-D-ribosyl)-ATP + Diphosphate <=> ATP + 5-Phospho-alpha-D-ribose 1-diphosphate (R01071, EC 2.4.2.17). Catalysed by ATP phosphoribosyltransferase: hisG (PCA10_10420); ATP phosphoribosyltransferase regulatory subunit: hisZ (PCA10_51770).
(2) 1-(5-Phospho-D-ribosyl)-ATP => Phosphoribosyl-AMP. 1-(5-Phospho-D-ribosyl)-ATP + H2O <=> Phosphoribosyl-AMP + Diphosphate (R04035, EC 3.6.1.31). Catalysed by phosphoribosyl-ATP pyrophosphohydrolase: hisE (PCA10_52880).
(3) Phosphoribosyl-AMP => 5-(5-Phospho-D-ribosylaminoformimino)-1-(5-phosphoribosyl)-imidazole-4-carboxamide. Phosphoribosyl-AMP + H2O <=> 5-(5-Phospho-D-ribosylaminoformimino)-1-(5-phosphoribosyl)-imidazole-4-carboxamide (R04037, EC 3.5.4.19). Catalysed by phosphoribosyl-AMP cyclohydrolase: hisI (PCA10_52870).
(4) 5-(5-Phospho-D-ribosylaminoformimino)-1-(5-phosphoribosyl)-imidazole-4-carboxamide <=> N-(5'-Phospho-D-1'-ribulosylformimino)-5-amino-1-(5''-phospho-D-ribosyl)-4-imidazolecarboxamide (R04640, EC 5.3.1.16). Catalysed by phosphoribosylformimino-5-aminoimidazole carboxamide ribotide isomerase: hisA (PCA10_53560).
(5) N-(5'-Phospho-D-1'-ribulosylformimino)-5-amino-1-(5''-phospho-D-ribosyl)-4-imidazolecarboxamide => D-erythro-1-(Imidazol-4-yl)glycerol 3-phosphate. N-(5'-Phospho-D-1'-ribulosylformimino)-5-amino-1-(5''-phospho-D-ribosyl)-4-imidazolecarboxamide + L-Glutamine <=> D-erythro-1-(Imidazol-4-yl)glycerol 3-phosphate + 1-(5'-Phosphoribosyl)-5-amino-4-imidazolecarboxamide + L-Glutamate (R04558, EC 4.3.2.10). Catalysed by imidazole glycerol-phosphate synthase subunit HisF: hisF (PCA10_53550); imidazole glycerol-phosphate synthase subunit HisH: hisH (PCA10_53580).
(6) D-erythro-1-(Imidazol-4-yl)glycerol 3-phosphate => 3-(Imidazol-4-yl)-2-oxopropyl phosphate. D-erythro-1-(Imidazol-4-yl)glycerol 3-phosphate <=> 3-(Imidazol-4-yl)-2-oxopropyl phosphate + H2O (R03457, EC 4.2.1.19). Catalysed by imidazoleglycerol-phosphate dehydratase: hisB (PCA10_53590).
(7) 3-(Imidazol-4-yl)-2-oxopropyl phosphate <=> L-Histidinol phosphate. L-Histidinol phosphate + 2-Oxoglutarate <=> 3-(Imidazol-4-yl)-2-oxopropyl phosphate + L-Glutamate (R03243, EC 2.6.1.9). Catalysed by histidinol-phosphate aminotransferase: hisC (PCA10_10440), hisC (PCA10_39160).
(8) L-Histidinol phosphate => L-Histidinol. L-Histidinol phosphate + H2O <=> L-Histidinol + Orthophosphate (R03013, EC 3.1.3.15). Catalysed by histidinol-phosphatase: PCA10_40960; histidinol-phosphatase: PCA10_03300, PCA10_12740.
(9) L-Histidinol => L-Histidinal. L-Histidinol + NAD+ <=> L-Histidinal + NADH + H+ (R03012, EC 1.1.1.23). Catalysed by histidinol dehydrogenase: hisD (PCA10_10430).
(10) L-Histidinal => L-Histidine. L-Histidinal + H2O + NAD+ <=> L-Histidine + NADH + H+ (R01163, EC 1.1.1.23). Catalysed by histidinol dehydrogenase: hisD.

[Histidine degradation, histidine => N-formiminoglutamate => glutamate (module M00045, complete in this genome)]
(1) L-Histidine => Urocanate. L-Histidine <=> Urocanate + Ammonia (R01168, EC 4.3.1.3). Catalysed by histidine ammonia-lyase: hutH (PCA10_53030), hutH (PCA10_53070).
(2) Urocanate => 4-Imidazolone-5-propanoate. 4-Imidazolone-5-propanoate <=> Urocanate + H2O (R02914, EC 4.2.1.49). Catalysed by urocanate hydratase: hutU (PCA10_53090).
(3) 4-Imidazolone-5-propanoate => N-Formimino-L-glutamate. 4-Imidazolone-5-propanoate + H2O <=> N-Formimino-L-glutamate (R02288, EC 3.5.2.7). Catalysed by imidazolonepropionase: hutI (PCA10_53020).
(4) N-Formimino-L-glutamate => N-Formyl-L-glutamate. N-Formimino-L-glutamate + H2O <=> N-Formyl-L-glutamate + Ammonia (R02286, EC 3.5.3.13). Catalysed by formimidoylglutamate deiminase: hutF (PCA10_53130).
(5) N-Formyl-L-glutamate => L-Glutamate. N-Formyl-L-glutamate + H2O <=> Formate + L-Glutamate (R00525, EC 3.5.1.68). Catalysed by N-formylglutamate deformylase: hutG (PCA10_53010).

[Further reactions]
L-Glutamate + L-Cysteine => gamma-L-Glutamyl-L-cysteine. ATP + L-Glutamate + L-Cysteine <=> ADP + Orthophosphate + gamma-L-Glutamyl-L-cysteine (R00894, EC 6.3.2.2). Catalysed by glutamate---cysteine ligase: gshA (PCA10_54220).
Imidazole-4-acetaldehyde => Imidazole-4-acetate. Imidazole-4-acetaldehyde + NAD+ + H2O <=> Imidazole-4-acetate + NADH + H+ (R04065, EC 1.2.1.3). Catalysed by aldehyde dehydrogenase (NAD+): PCA10_28180, PCA10_31810, PCA10_34410.
N-Methylhistamine => Methylimidazole acetaldehyde. N-Methylhistamine + H2O + Oxygen <=> Methylimidazole acetaldehyde + Ammonia + Hydrogen peroxide (R04674, EC 1.4.3.4). Catalysed by monoamine oxidase: PCA10_03520, PCA10_53260.

[Compounds on the reference map, across all species]
L-Glutamate; 2-Oxoglutarate; L-Aspartate; 5-Phospho-alpha-D-ribose 1-diphosphate; L-Histidine; Carnosine; Histamine; N-Formimino-L-glutamate; Urocanate; L-Histidinol; N-Formyl-L-aspartate; N-Formyl-L-glutamate; L-Histidinol phosphate; N(pi)-Methyl-L-histidine; beta-Alanyl-N(pi)-methyl-L-histidine; 3-(Imidazol-4-yl)-2-oxopropyl phosphate; L-Histidinal; 1-(5-Phospho-D-ribosyl)-ATP; Phosphoribosyl-AMP; Imidazole-4-acetate; Imidazol-5-yl-pyruvate; N-Formimino-L-aspartate; 4-Imidazolone-5-propanoate; 1-(5-Phosphoribosyl)imidazole-4-acetate; D-erythro-1-(Imidazol-4-yl)glycerol 3-phosphate; 1-(5'-Phosphoribosyl)-5-amino-4-imidazolecarboxamide; 5-(5-Phospho-D-ribosylaminoformimino)-1-(5-phosphoribosyl)-imidazole-4-carboxamide; N-(5'-Phospho-D-1'-ribulosylformimino)-5-amino-1-(5''-phospho-D-ribosyl)-4-imidazolecarboxamide; N-Methylhistamine; Imidazole-4-acetaldehyde; (1-Ribosylimidazole)-4-acetate; 4-Imidazolone-5-acetate; 4-(beta-Acetylaminoethyl)imidazole; Hydantoin-5-propionate; Imidazole lactate; Ergothioneine; Thiourocanic acid; 4-Oxoglutaramate; Hercynine; Methylimidazole acetaldehyde; Methylimidazoleacetic acid; N-Carbamyl-L-glutamate; Isoglutamine; Formylisoglutamine; Dihydrourocanate; S-(Hercyn-2-yl)-L-cysteine S-oxide; gamma-L-Glutamyl-S-(hercyn-2-yl)-L-cysteine S-oxide

[Modules complete in this genome]
Histidine biosynthesis, PRPP => histidine (M00026)
Histidine degradation, histidine => N-formiminoglutamate => glutamate (M00045)

[Related pathways]
Pentose phosphate pathway; Purine metabolism; Alanine, aspartate and glutamate metabolism
